L-proline biosynthesis in Amycolatopsis decaplanina DSM 44594

Class: Amino-acid biosynthesis. Proteins placed by automatic annotation (unreviewed entries).

Sub-pathway: L-glutamate 5-semialdehyde from L-glutamate
Step 1 of 2: glutamate 5-kinase (EC 2.7.2.11). Genes: proB (H074_34983, M2YUP2)
  L-glutamate + ATP = L-glutamyl 5-phosphate + ADP [RHEA:14877]

Sub-pathway: L-proline from L-glutamate 5-semialdehyde
Step 1 of 1: pyrroline-5-carboxylate reductase (EC 1.5.1.2). Genes: proC (H074_14842, M2ZHB5)
  L-proline + NAD(+) = (S)-1-pyrroline-5-carboxylate + NADH + 2 H(+) [RHEA:14105]
  L-proline + NADP(+) = (S)-1-pyrroline-5-carboxylate + NADPH + 2 H(+) [RHEA:14109]

Not placed at a step:
Other members. Genes: H074_28418 (M2Z008)
